Organism: Amborella trichopoda
Source: AmborellaCyc enzyme list, placed on PMN pathways by enzyme name (computationally predicted pathway/genome database)

Steps:
1. UDP-α-D-glucose + cis-zeatin => H+ + cis-zeatin-9-N-glucoside + UDP (EC 2.4.1)
   enzyme: cis-zeatin UDP glycosyltransferase, encoded by V1.0_SCAFFOLD00165.6, V1.0_SCAFFOLD02479.1
2. UDP-α-D-glucose + kinetin => H+ + kinetin-9-N-glucoside + UDP (EC 2.4.1)
   enzyme: kinetin UDP glycosyltransferase, encoded by V1.0_SCAFFOLD00165.6, V1.0_SCAFFOLD02479.1
3. UDP-α-D-glucose + benzyladenine => H+ + benzyladenine-9-N-glucoside + UDP (EC 2.4.1)
   enzyme: benzyladenine UDP glycosyltransferase, encoded by V1.0_SCAFFOLD00165.6, V1.0_SCAFFOLD02479.1
4. UDP-α-D-glucose + N6-dimethylallyladenine => H+ + isopentenyladenine-9-N-glucoside + UDP (EC 2.4.1)
   enzyme: isopentenyladenine UDP glycosyltransferase, encoded by V1.0_SCAFFOLD00165.6, V1.0_SCAFFOLD02479.1
5. UDP-α-D-glucose + dihydrozeatin => H+ + dihydrozeatin-9-N-glucoside + UDP (EC 2.4.1)
   enzyme: dihydrozeatin UDP glycosyltransferase, encoded by V1.0_SCAFFOLD00165.6, V1.0_SCAFFOLD02479.1
6. UDP-α-D-glucose + trans-zeatin => H+ + trans-zeatin-9-N-glucoside + UDP (EC 2.4.1)
   enzyme: trans-zeatin UDP glycosyltransferase, encoded by V1.0_SCAFFOLD00165.6, V1.0_SCAFFOLD02479.1

Genes (2): V1.0_SCAFFOLD00165.6, V1.0_SCAFFOLD02479.1

The pathway described above is: cytokinins 9-N-glucoside biosynthesis

Identifier: PWY-2901
Pathway class: Cytokinin Biosynthesis; Metabolic Clusters
Evidence in the reference record: experimental
References: PMID 15342621

Summary (from the reference record of this pathway):
Several types of cytokinins conjugation exist which render cytokinins inactive. When plants are subjected to high levels of cytokinin application, high levels of N-glucosides are detected. In contrast to the O-glucosides, the 7-N- and 9-N-glucosides are resistant to glucosidases, and this feature, together with their accimilation in the plant, has led to the suggestion that N-glucosylation is involved in detoxification [PMID 15342621].
